A KEGG organism pathway
Organism: Phytophthora sojae (Eukaryotes > Protists > Stramenopiles > Oomycetes)
The steps and any description are KEGG's general ones. This genome's genes are matched to them by orthology.

Reaction sequence 1
(1) Triacylglycerol => 1,2-Diacyl-sn-glycerol. Triacylglycerol + H2O <=> 1,2-Diacyl-sn-glycerol + Fatty acid (R02250, EC 3.1.1.3). Catalysed by TAG lipase / steryl ester hydrolase / phospholipase A2 / LPA acyltransferase: PHYSODRAFT_261626, PHYSODRAFT_299378, PHYSODRAFT_323316.
(2) 1,2-Diacyl-sn-glycerol => 1-Acylglycerol. 1,2-Diacyl-sn-glycerol + H2O <=> 1-Acylglycerol + Fatty acid (R02687, EC 3.1.1.3). Catalysed by TAG lipase / steryl ester hydrolase / phospholipase A2 / LPA acyltransferase: PHYSODRAFT_261626, PHYSODRAFT_299378, PHYSODRAFT_323316.
(3) 1-Acylglycerol => Glycerol. 1-Acylglycerol + H2O <=> Glycerol + Fatty acid (R01351, EC 3.1.1.23). Catalysed by acylglycerol lipase: PHYSODRAFT_250587, PHYSODRAFT_320475, PHYSODRAFT_338783, PHYSODRAFT_483478, PHYSODRAFT_515587, PHYSODRAFT_517495, PHYSODRAFT_517825, PHYSODRAFT_518059, PHYSODRAFT_555768.

Reaction sequence 2 (genes listed for only part of it)
(1) sn-Glycerol 3-phosphate => 1-Acyl-sn-glycerol 3-phosphate. sn-Glycerol 3-phosphate + Acyl-CoA <=> 1-Acyl-sn-glycerol 3-phosphate + CoA (R00851, EC 2.3.1.15). Catalysed by glycerol-3-phosphate O-acyltransferase / dihydroxyacetone phosphate acyltransferase: PHYSODRAFT_347727, PHYSODRAFT_349077.
(2) 1-Acyl-sn-glycerol 3-phosphate => Phosphatidate. Phosphatidate + CoA <=> 1-Acyl-sn-glycerol 3-phosphate + Acyl-CoA (R02241, EC 2.3.1.51). Catalysed by lysocardiolipin and lysophospholipid acyltransferase: PHYSODRAFT_473331, PHYSODRAFT_522429, PHYSODRAFT_539645; lysophospholipid acyltransferase: PHYSODRAFT_351108, PHYSODRAFT_540480; TAG lipase / steryl ester hydrolase / phospholipase A2 / LPA acyltransferase: PHYSODRAFT_261626, PHYSODRAFT_299378, PHYSODRAFT_323316.
(3) Phosphatidate => 1,2-Diacyl-sn-glycerol. Phosphatidate + H2O <=> 1,2-Diacyl-sn-glycerol + Orthophosphate (R02239, EC 3.1.3.4). Catalysed by phosphatidate phosphatase LPIN: PHYSODRAFT_494380; diacylglycerol diphosphate phosphatase / phosphatidate phosphatase: PHYSODRAFT_354145, PHYSODRAFT_480173, PHYSODRAFT_485948, PHYSODRAFT_487047, PHYSODRAFT_487611.
(4) 1,2-Diacyl-sn-glycerol => Triacylglycerol. Reaction R02251. No gene is listed for this step.

Further reactions
  1,2-Diacyl-sn-glycerol => Phosphatidate. ATP + 1,2-Diacyl-sn-glycerol <=> ADP + Phosphatidate (R02240, EC 2.7.1.107). Catalysed by diacylglycerol kinase (ATP): PHYSODRAFT_285991.
  1,2-Diacyl-sn-glycerol => Triacylglycerol. Phospholipid + 1,2-Diacyl-sn-glycerol <=> Lysophospholipid + Triacylglycerol (R05333, EC 2.3.1.158). Catalysed by phospholipid:diacylglycerol acyltransferase: PHYSODRAFT_355873.
  D-Glyceraldehyde <=> D-Glycerate. D-Glyceraldehyde + NAD+ + H2O <=> D-Glycerate + NADH + H+ (R01752, EC 1.2.1.3). Catalysed by aldehyde dehydrogenase (NAD+): PHYSODRAFT_256563, PHYSODRAFT_352984, PHYSODRAFT_353899, PHYSODRAFT_483906, PHYSODRAFT_501339, PHYSODRAFT_541556, PHYSODRAFT_556984; aldehyde dehydrogenase family 7 member A1: PHYSODRAFT_353879.
  D-Glycerate => 3-Phospho-D-glycerate. ATP + D-Glycerate <=> ADP + 3-Phospho-D-glycerate (R01514, EC 2.7.1.31). Catalysed by D-glycerate 3-kinase: PHYSODRAFT_552435.
  Glycerol <=> D-Glyceraldehyde. Glycerol + NADP+ <=> D-Glyceraldehyde + NADPH + H+ (R01041, EC 1.1.1.2). Catalysed by alcohol dehydrogenase (NADP+): PHYSODRAFT_257013, PHYSODRAFT_287118, PHYSODRAFT_287119, PHYSODRAFT_325872, PHYSODRAFT_337582, PHYSODRAFT_338154, PHYSODRAFT_347561, PHYSODRAFT_355296, PHYSODRAFT_355299, PHYSODRAFT_548576, PHYSODRAFT_563676.

Compounds on the reference map, across all species
UDP-glucose; Acyl-CoA; sn-Glycerol 3-phosphate; D-Glucose 1-phosphate; Glycerone phosphate; Glycerol; Fatty acid; Acyl-[acyl-carrier protein]; Glycerone; 3-Phospho-D-glycerate; D-Glycerate; Phosphatidate; Triacylglycerol; D-Glyceraldehyde; 2-Phospho-D-glycerate; 1,2-Diacyl-sn-glycerol; 1-Acyl-sn-glycerol 3-phosphate; 3-Hydroxypropanal; 1-Acylglycerol; Acyl phosphate; Propane-1,3-diol; 1,2-Diacyl-3-beta-D-galactosyl-sn-glycerol; 3-D-Glucosyl-1,2-diacylglycerol; 2-Acyl-3-O-(beta-D-galactosyl)-sn-glycerol; 1,2-Diacyl-3-[3-(alpha-D-N-acetylneuraminyl)-beta-D-galactosyl]-sn-glycerol; 3-beta-D-Galactosyl-sn-glycerol; Digalactosyl-diacylglycerol; Acyl1-monogalactosyl-diacylglycerol; Diglucosyldiacylglycerol; Glycerophosphoglycoglycerolipid; Lipoteichoic acid; 1,2-Diacyl-3-alpha-D-glucosyl-sn-glycerol; alpha-Kojibiosyldiacylglycerol; UDP-6-sulfoquinovose; Sulfoquinovosyldiacylglycerol; Glycerophosphoglycoglycerolipid; Lipoteichoic acid; 1,2-Diacyl-3-O-[beta-D-galactosyl-(1->6)-beta-D-galactosyl]-sn-glycerol

Name of this pathway: Glycerolipid metabolism - Phytophthora sojae
KEGG pathway psoj00561
Class: Metabolism > Lipid metabolism

Modules complete in this genome
  Acylglycerol degradation (M00098)

Related pathways
  Glycolysis / Gluconeogenesis; Fatty acid degradation; Glycerophospholipid metabolism
